MapMan bin: Coenzyme metabolism
Species: Beta vulgaris subsp. vulgaris
Database: MapMan bin assignment (MapMan store resource 534)
Identifier: 7
Child terms with annotated genes: Coenzyme metabolism > molybdenum cofactor biosynthesis (7); Coenzyme metabolism > FMN/FAD biosynthesis (14); Coenzyme metabolism > iron-sulfur cluster assembly machinery (50); Coenzyme metabolism > tetrapyrrole biosynthesis (23); Coenzyme metabolism > chlorophyll metabolism (30); Coenzyme metabolism > phylloquinone biosynthesis (9); Coenzyme metabolism > lipoic acid biosynthesis (3); Coenzyme metabolism > thiamine pyrophosphate biosynthesis (7); Coenzyme metabolism > S-adenosyl methionine (SAM) cycle (3); Coenzyme metabolism > coenzyme A biosynthesis (8); Coenzyme metabolism > tetrahydrofolate metabolism (23); Coenzyme metabolism > biotin biosynthesis (5); Coenzyme metabolism > pyridoxalphosphate biosynthesis (4); Coenzyme metabolism > prenylquinone biosynthesis (15); Coenzyme metabolism > NAD/NADP biosynthesis (16)

Coenzyme metabolism > molybdenum cofactor biosynthesis (7):
bv9_219130_pnip, bv3_059450_xzzj, bv8_191340_aaqn, bv4_074100_ohgc, bv4_088670_fasm, bv1_002960_mets, bv7_171660_apfg

Coenzyme metabolism > FMN/FAD biosynthesis (14):
bv8_198780_ouzp, bv9_215540_tmfz, bv1_004790_geew, bv9_202650_kjhs, bv4_075020_weus, bv4_085970_ctip, bv7_174590_ngza, bv8_181640_agnq, bv4_075110_mouj, bv3_060130_nzqp, bv2_033450_acmm, bv3_059400_rodc, bv4_096340_qymr, bv9_206550_rqgr

Coenzyme metabolism > iron-sulfur cluster assembly machinery (50):
bv1_009150_rimi, bv1_017530_kpnc, bv1_018170_mkfc, bv2_026660_rdmx, bv2_041980_ptfz, bv2_046300_akcj, bv3_055060_ujok, bv3_063540_gqsc, bv3_067500_qied, bv3_067510_mirg, bv4_074140_fyuo, bv4_076800_fech, bv4_077120_grco, bv4_080730_ergo, bv4_092840_dwcy, bv4_095260_xuga, bv4_095310_mzch, bv5_102000_ztyn, bv5_102870_pjcq, bv5_106470_hwhs, bv5_107200_tcwf, bv5_108900_dofo, bv5_109880_gami, bv5_112430_teig, bv5_120560_xtdo,
bv5_122570_rchn, bv6_128730_mweu, bv6_133240_hisy, bv6_137270_awxh, bv6_139130_pdzj, bv6_146220_dffx, bv6_146980_nfrq, bv6_155350_jetw, bv7_159490_tfxw, bv7_169540_xrwo, bv7_171360_pdto, bv7_172110_fjoy, bv8_183330_tcon, bv8_190360_mmfa, bv8_194680_gkqy, bv8_195930_sasq, bv8_196850_wtrh, bv8_198390_oafh, bv9_203310_xyni, bv9_222110_roje, bv9_224750_tkfz, bv_008370_faie, bv_009200_sruu, bv_021430_cifp, bv_031250_khpz

Coenzyme metabolism > tetrapyrrole biosynthesis (23):
bv1_007390_sswc, bv1_013110_aqtq, bv1_013360_dgkt, bv1_015990_uqjw, bv2_029980_yocq, bv2_033330_nrat, bv2_041930_qfdi, bv2_044390_hrmw, bv2_045530_egci, bv3_051760_grws, bv3_056130_udak, bv3_060200_ezrp, bv3_066410_qaju, bv4_085710_gdzh, bv5_112860_jxux, bv5_115500_tegh, bv7_168740_ittz, bv7_169680_ipgy, bv7_178470_drra, bv8_194470_hcmr, bv9_215910_xjdz, bv9_219840_yadp, bv_008870_gftg

Coenzyme metabolism > chlorophyll metabolism (30):
bv3_057040_xpzz, bv5_101280_kpzn, bv5_102920_xthe, bv6_146270_ggpd, bv1_010560_fwax, bv4_087610_utrq, bv5_124060_sejy, bv7_180360_zwdt, bv7_171710_xaoh, bv2_028780_pgki, bv3_064120_iiqg, bv5_114670_ugrd, bv6_129870_sesn, bv5_127160_oqpe, bv3_061530_mkut, bv3_062080_gnky, bv8_182050_xadp, bv5_106050_aukz, bv9_208630_wzxd, bv_010710_yyhe, bv_003260_jaup, bv4_073360_drfn, bv4_083780_pjwp, bv_010880_tfwy, bv9_206230_eusy,
bv5_109550_ycec, bv2_033410_dwod, bv8_196400_omxo, bv_009860_qxar, bv6_138620_phhj

Coenzyme metabolism > phylloquinone biosynthesis (9):
- bv4_085010_tepo
- bv3_070170_nsgj
- bv9_215480_sroa
- bv1_008330_inhn
- bv1_016740_tdun
- bv6_151320_hcci
- bv6_140260_turn
- bv6_155480_hqwp
- bv3_070180_jnpo

Coenzyme metabolism > lipoic acid biosynthesis (3):
bv5_123520_frrd, bv4_071750_dyci, bv3_052570_chkw

Coenzyme metabolism > thiamine pyrophosphate biosynthesis (7):
- bv7_157990_noks
- bv2_037030_kstc
- bv2_044050_auis
- bv7_172570_ifcz
- bv6_137070_qrxg
- bv4_077380_thzj
- bv_002290_zhyu

Coenzyme metabolism > S-adenosyl methionine (SAM) cycle (3):
- bv3_065500_omra
- bv5_122610_pgej
- bv4_079640_yozf

Coenzyme metabolism > coenzyme A biosynthesis (8):
bv1_004000_hukt bv6_129000_nzzc bv6_131200_zmqu bv6_148730_ujrk bv1_018970_qodr bv4_092040_hkof bv7_167060_xxzd bv5_117180_qoxm

Coenzyme metabolism > tetrahydrofolate metabolism (23):
- bv1_005850_toej
- bv6_153670_nwzh
- bv4_085320_mnkx
- bv9_217140_midj
- bv5_115860_oqyp
- bv6_136280_xwqa
- bv_001570_ytmp
- bv3_062250_pehe
- bv5_104510_raea
- bv2_031960_oaoz
- bv3_059580_tthy
- bv7_173850_qioi
- bv6_145800_izyx
- bv2_025580_frpi
- bv6_141110_ycim
- bv7_171370_pwps
- bv2_045600_mwhi
- bv3_052490_jmrj
- bv7_178600_wzzn
- bv5_098530_dknx
- bv1_011960_jaiq
- bv4_083910_fzau
- bv4_071540_twmh

Coenzyme metabolism > biotin biosynthesis (5):
- bv1_000280_pzof
- bv2_030800_gdws
- bv3_054800_gwqp
- bv7_165000_nooe
- bv8_198720_xjoi

Coenzyme metabolism > pyridoxalphosphate biosynthesis (4):
bv2_027640_nymw, bv7_172100_jusr, bv9_208070_dqix, bv9_220800_jiun

Coenzyme metabolism > prenylquinone biosynthesis (15):
- bv1_004830_jtmy
- bv5_120130_jnxj
- bv8_198680_pggz
- bv7_165920_tjif
- bv7_178180_woqd
- bv9_210530_xsdo
- bv6_144780_xrir
- bv6_136330_qazq
- bv3_049860_psyj
- bv9_209330_wtoq
- bv8_190710_qkzy
- bv3_068510_yysm
- bv7_164490_njxp
- bv1_013590_ewnq
- bv2_034760_pyct

Coenzyme metabolism > NAD/NADP biosynthesis (16):
- bv1_003840_cdft
- bv1_010090_tqpz
- bv4_073070_mtfw
- bv4_084970_fjyr
- bv4_090470_sfdi
- bv5_098510_dpcc
- bv5_104880_ocde
- bv6_133760_mfru
- bv7_161210_mmcw
- bv7_174130_yqca
- bv9_202870_yetx
- bv9_203200_snpi
- bv9_221460_zwrp
- bv_008600_cxxq
- bv_009200_sruu
- bv_042240_axmz
